A KEGG organism pathway
Organism: Rhizobium etli bv. mimosae Mim1 (Prokaryotes > Bacteria > Alphaproteobacteria > Rhizobium)
Genes are placed on KEGG's reference pathway by orthology. The organism may not use every step.

Reactions:
* (3S,6R)-6-Isopropenyl-3-methyl-2-oxo-oxepanone => (5R)-6-Hydroxy-5-isopropenyl-2-methylhexanoate. (3S,6R)-6-Isopropenyl-3-methyl-2-oxo-oxepanone + H2O <=> (5R)-6-Hydroxy-5-isopropenyl-2-methylhexanoate (R06391, EC 3.1.1.83). Catalysed by epsilon-lactone hydrolase: REMIM1_CH01751.
* (4R,7R)-4-Isopropenyl-7-methyl-2-oxo-oxepanone => (3R)-6-Hydroxy-3-isopropenyl-heptanoate. (4R,7R)-4-Isopropenyl-7-methyl-2-oxo-oxepanone + H2O <=> (3R)-6-Hydroxy-3-isopropenyl-heptanoate (R06390, EC 3.1.1.83). Catalysed by epsilon-lactone hydrolase: REMIM1_CH01751.
* Perillyl aldehyde => Perillic acid. Perillyl aldehyde + H2O + NAD+ <=> Perillic acid + NADH + H+ (R06366, EC 1.2.1.3). Catalysed by aldehyde dehydrogenase (NAD+): REMIM1_PE00458, REMIM1_PE00488, REMIM1_PF00575, REMIM1_PF00553.
* (3S,6S)-6-Isopropenyl-3-methyl-2-oxo-oxepanone => (5S)-6-Hydroxy-5-isopropenyl-2-methylhexanoate. (3S,6S)-6-Isopropenyl-3-methyl-2-oxo-oxepanone + H2O <=> (5S)-6-Hydroxy-5-isopropenyl-2-methylhexanoate (R06393, EC 3.1.1.83). Catalysed by epsilon-lactone hydrolase: REMIM1_CH01751.
* (4S,7R)-4-Isopropenyl-7-methyl-2-oxo-oxepanone => (3S)-6-Hydroxy-3-isopropenyl-heptanoate. (4S,7R)-4-Isopropenyl-7-methyl-2-oxo-oxepanone + H2O <=> (3S)-6-Hydroxy-3-isopropenyl-heptanoate (R06392, EC 3.1.1.83). Catalysed by epsilon-lactone hydrolase: REMIM1_CH01751.
* Limonene-1,2-epoxide => Limonene-1,2-diol. Limonene-1,2-epoxide + H2O <=> Limonene-1,2-diol (R05784, EC 3.3.2.8). Catalysed by limonene-1,2-epoxide hydrolase: REMIM1_PF00238.
* (4S)-Limonene-1,2-epoxide => (1R,2R,4S)-Limonene-1,2-diol. (4S)-Limonene-1,2-epoxide + H2O <=> (1R,2R,4S)-Limonene-1,2-diol (R09387, EC 3.3.2.8). Catalysed by limonene-1,2-epoxide hydrolase: REMIM1_PF00238.

This pathway is Limonene and pinene degradation - Rhizobium etli bv. mimosae Mim1.
KEGG pathway rel00903
Class: Metabolism > Metabolism of terpenoids and polyketides
